# Solute transport > channels > AMT family > ammonium transporter (AMT2/3)

Organism: Ceratophyllum demersum
Source: MapMan bin assignment (PLAZA 5.0)

Genes assigned to this bin (2):
- CDE04G2907
- CDE08G1575

Identifier: 24.3.4.2
Parent bin: Solute transport > channels > AMT family
